# Brevundimonas sp. Bb-A

Carbohydrate-active enzymes of this genome, by CAZy family (locus or protein name [GenBank protein]).
Taxonomy ID: 2560058
Lineage: cellular organisms; Bacteria; Pseudomonadati; Pseudomonadota; Alphaproteobacteria; Caulobacterales; Caulobacteraceae; Brevundimonas; unclassified Brevundimonas
Glycoside Hydrolases (GH) in 26 proteins; GlycosylTransferases (GT) in 27 proteins; Polysaccharide Lyases (PL) in 3 proteins; Carbohydrate Esterases (CE) in 2 proteins; Carbohydrate-Binding Modules (CBM) in 3 proteins

GH3
  BSP_14060 (NagZ) [QFU32784.1]
  BSP_08030 (Bglx1) [QFU31607.1]
  BSP_06565 (BglB) [QFU31321.1]
  BSP_15730 (Bglx2) [QFU33112.1]
GH5+CBM6
  BSP_04850 [QFU30989.1]
GH10
  BSP_05845 (XynA) [QFU31179.1]
GH13
  BSP_06230 (MalL) [QFU31256.1]
  BSP_06235 (AmY) [QFU31257.1]
GH15
  BSP_06205 (CgA) [QFU31251.1]
  BSP_02595 [QFU30545.1]
GH19
  BSP_07450 [QFU31492.1]
GH23
  BSP_14780 (Slt4) [QFU32924.1]
  BSP_11085 (Slt2) [QFU32205.1]
  BSP_11610 (Slt3) [QFU32307.1]
  BSP_08640 [QFU31729.1]
  BSP_09840 (Slt1) [QFU31961.1]
  BSP_11885 (MltF) [QFU32361.1]
GH24
  BSP_12830 (RrrD) [QFU32543.1]
GH43
  BSP_06520 (Xynb2) (fragment) [QFU31312.1]
GH43+CBM91
  BSP_06515 (Xynb1) (fragment) [QFU31311.1]
GH97
  BSP_06220 [QFU31254.1]
GH102
  BSP_03025 (MltA) [QFU30630.1]
GH103
  BSP_07000 (MltB) [QFU31402.1]
GH144
  BSP_13135 [QFU32601.1]
GH171
  BSP_09610 [QFU31919.1]
GH176
  BSP_14525 [QFU32875.1]
GT2
  BSP_06430 (OpgH) [QFU31296.1]
  BSP_09815 [QFU31956.1]
  BSP_13010 [QFU32576.1]
  BSP_02860 (ArnC) [QFU30597.1]
  BSP_13015 [QFU32577.1]
GT4
  BSP_14445 (CotsA) (fragment) [QFU32860.1]
  BSP_09090 (PimC) [QFU31817.1]
  BSP_04095 (MgtA) [QFU30842.1]
  BSP_02580 (Msha1) [QFU30542.1]
  BSP_04155 [QFU30854.1]
  BSP_06870 (Msha4) [QFU31376.1]
  BSP_14520 (Msha5) [QFU32874.1]
  BSP_04175 (Msha2) (fragment) [QFU30858.1]
  BSP_05780 (Msha3) [QFU31166.1]
GT9
  BSP_14110 (Rfaq2) [QFU32794.1]
  BSP_01535 (Rfaq1) [QFU30335.1]
GT19
  BSP_09335 (LpxB) [QFU31864.1]
GT20
  BSP_02600 (OtsA) [QFU30546.1]
GT26
  BSP_15830 (TagA) [QFU33131.1]
GT28
  BSP_14570 (MurG) [QFU32884.1]
GT30
  BSP_13885 (WaaA) [QFU32749.1]
GT51
  BSP_03290 (PbpF) [QFU30682.1]
  BSP_00645 (PbpG) [QFU30159.1]
  BSP_09575 (MrcA) [QFU31912.1]
GT107+GT107
  BSP_14725 [QFU32913.1]
GT119
  BSP_10660 (MrdB) [QFU32122.1]
  BSP_14575 (FtsW) [QFU32885.1]
PL10
  BSP_06810 [QFU31364.1]
  BSP_10640 [QFU32118.1]
  BSP_06505 [QFU31310.1]
CE8
  BSP_06830 (PemA) [QFU31368.1]
CE11
  BSP_15085 (LpxC) [QFU32985.1]
CBM32
  BSP_13115 [QFU32597.1]